Biotin biosynthesis in Comamonas aquatica DA1877

Class: Cofactor biosynthesis. Proteins placed by automatic annotation (unreviewed entries).

Sub-pathway: 7,8-diaminononanoate from 8-amino-7-oxononanoate (SAM route)
Step 1 of 1: adenosylmethionine--8-amino-7-oxononanoate transaminase (EC 2.6.1.62). Genes: bioA (AX13_03110, A0A014MNZ7)
  (8S)-8-amino-7-oxononanoate + S-adenosyl-L-methionine = S-adenosyl-4-methylsulfanyl-2-oxobutanoate + (7R,8S)-7,8-diammoniononanoate [RHEA:16861]

Sub-pathway: biotin from 7,8-diaminononanoate
Step 1 of 2: dethiobiotin synthase (EC 6.3.3.3). Genes: bioD (AX13_03115, A0A014P131)
  (7R,8S)-7,8-diammoniononanoate + CO2 + ATP = (4R,5S)-dethiobiotin + ADP + phosphate + 3 H(+) [RHEA:15805]
Step 2 of 2: biotin synthase (EC 2.8.1.6). Genes: bioB (AX13_03100, A0A014NK76)
  (4R,5S)-dethiobiotin + (sulfur carrier)-SH + 2 reduced [2Fe-2S]-[ferredoxin] + 2 S-adenosyl-L-methionine = (sulfur carrier)-H + biotin + 2 5'-deoxyadenosine + 2 L-methionine + 2 oxidized [2Fe-2S]-[ferredoxin] [RHEA:22060]

Not placed at a step:
Member: 8-amino-7-oxononanoate synthase (EC 2.3.1.47). Genes: bioF (AX13_03120, A0A014MDM9)
  6-carboxyhexanoyl-[ACP] + L-alanine + H(+) = (8S)-8-amino-7-oxononanoate + holo-[ACP] + CO2 [RHEA:42288]
